Cytoskeleton organisation > microfilament network > actin polymerisation > Arp2/3 actin polymerization initiation complex > component ArpC2
Secale cereale, MapMan bin assignment (PLAZA 5.0)

Identifier: 20.2.2.1.4
Parent bin: Cytoskeleton organisation > microfilament network > actin polymerisation > Arp2/3 actin polymerization initiation complex

Genes assigned to this bin (3):
- GWHGASIY009950
- GWHGASIY015374
- GWHGASIY015377
